Organism: Chenopodium quinoa
Source: MapMan bin assignment (MapMan store resource 546)

Genes assigned to this bin (2):
- aur62009154-ra
- aur62022072-ra

MapMan bin: Phytohormone action > ethylene > perception and signal transduction > regulatory protein (RTE/RTH) of receptor activity
Identifier: 11.5.2.2
Parent bin: Phytohormone action > ethylene > perception and signal transduction
